RNA processing > organelle machinery
Capsicum annuum, MapMan bin assignment (PLAZA 5.0)

Identifier: 16.11
Parent bin: RNA processing
Child terms with annotated genes: RNA processing > organelle machinery > ribonuclease activities (11); RNA processing > organelle machinery > RNA modification (72); RNA processing > organelle machinery > pre-mRNA splicing (44); RNA processing > organelle machinery > post-transcriptional gene expression regulation (12)

RNA processing > organelle machinery > ribonuclease activities (11):
CAN.G890.8, CAN.G352.26, CAN.G162.28, CAN.G516.2, CAN.G1444.6, CAN.G9.1, CAN.G499.3, CAN.G232.6, CAN.G206.5, CAN.G1389.13, CAN.G65.169

RNA processing > organelle machinery > RNA modification (72):
- CAN.G595.6
- CAN.G843.54
- CAN.G1021.1
- CAN.G1041.21
- CAN.G177.5
- CAN.G874.45
- CAN.G992.6
- CAN.G134.126
- CAN.G484.29
- CAN.G27.31
- CAN.G473.156
- CAN.G404.53
- CAN.G481.28
- CAN.G438.95
- CAN.G809.42
- CAN.G290.24
- CAN.G1150.1
- CAN.G970.15
- CAN.G260.5
- CAN.G1076.41
- CAN.G964.1
- CAN.G424.84
- CAN.G362.6
- CAN.G394.121
- CAN.G940.18
- CAN.G517.17
- CAN.G124.16
- CAN.G1119.12
- CAN.G1330.22
- CAN.G160.25
- CAN.G1072.7
- CAN.G162.34
- CAN.G407.70
- CAN.G1012.12
- CAN.G424.36
- CAN.G1465.14
- CAN.G825.33
- CAN.G619.5
- CAN.G274.14
- CAN.G1170.3
- CAN.G700.18
- CAN.G352.30
- CAN.G1335.14
- CAN.G566.36
- CAN.G173.4
- CAN.G689.13
- CAN.G377.19
- CAN.G851.37
- CAN.G388.27
- CAN.G157.19
- CAN.G448.3
- CAN.G1034.30
- CAN.G956.10
- CAN.G346.11
- CAN.G159.1
- CAN.G1544.14
- CAN.G675.23
- CAN.G397.65
- CAN.G1565.6
- CAN.G476.10
- CAN.G292.4
- CAN.G1563.16
- CAN.G338.17
- CAN.G1155.13
- CAN.G31.20
- CAN.G222.167
- CAN.G184.62
- CAN.G14.30
- CAN.G424.21
- CAN.G1129.54
- CAN.G941.5
- CAN.G526.10

RNA processing > organelle machinery > pre-mRNA splicing (44):
CAN.G1007.16, CAN.G106.6, CAN.G1143.23, CAN.G1155.34, CAN.G1180.6, CAN.G1181.19, CAN.G1235.21, CAN.G1237.32, CAN.G1524.2, CAN.G15328.1, CAN.G1664.5, CAN.G170.66, CAN.G175.21, CAN.G1812.8, CAN.G206.62, CAN.G275.2, CAN.G289.41, CAN.G298.36, CAN.G30.12, CAN.G307.6, CAN.G337.123, CAN.G370.19, CAN.G386.22, CAN.G397.92, CAN.G404.63,
CAN.G42.10, CAN.G44.9, CAN.G492.42, CAN.G546.28, CAN.G549.5, CAN.G572.44, CAN.G572.47, CAN.G572.50, CAN.G572.51, CAN.G625.31, CAN.G625.36, CAN.G641.18, CAN.G644.34, CAN.G756.7, CAN.G853.23, CAN.G939.10, CAN.G941.26, CAN.G946.1, CAN.G986.27

RNA processing > organelle machinery > post-transcriptional gene expression regulation (12):
CAN.G1075.41, CAN.G1156.10, CAN.G1183.17, CAN.G1362.17, CAN.G1681.10, CAN.G206.197, CAN.G274.12, CAN.G606.38, CAN.G608.19, CAN.G675.28, CAN.G819.5, CAN.G985.2
